Cellular respiration > oxidative phosphorylation > NADH dehydrogenase complex > module Q (electron output)
Digitaria exilis, MapMan bin assignment (PLAZA 5.0)

Identifier: 2.4.1.2
Parent bin: Cellular respiration > oxidative phosphorylation > NADH dehydrogenase complex
Child terms with annotated genes: Cellular respiration > oxidative phosphorylation > NADH dehydrogenase complex > module Q (electron output) > component NQO6/PSST (1); Cellular respiration > oxidative phosphorylation > NADH dehydrogenase complex > module Q (electron output) > component NQO9/TYKY (2)

Cellular respiration > oxidative phosphorylation > NADH dehydrogenase complex > module Q (electron output) > component NQO6/PSST (1):
Dexi5A01G0025420

Cellular respiration > oxidative phosphorylation > NADH dehydrogenase complex > module Q (electron output) > component NQO9/TYKY (2):
- Dexi9B01G0006430
- Dexi9A01G0006960
